Target: Serpina3m
Organism: Rattus norvegicus (translated from human by orthology)
Identifier: F1LR92

Regulation collected from pathway and interaction resources:
A6JAL2 acts on Serpina3m [HPRD, HPRD-phos, SPIKE; PMID 10209959, 10759471, 11317942, 9042371, 9261179, 9428387, 16189514]
A6JAL5 acts on Serpina3m [HPRD, HPRD-phos, SPIKE; PMID 10209959, 10759471, 11317942, 9042371, 9261179, 9428387, 16189514]
ENSRNOG00000069479 acts on Serpina3m [HPRD, HPRD-phos, SPIKE; PMID 10209959, 10759471, 11317942, 9042371, 9261179, 9428387, 16189514]
Klk1b3 acts on Serpina3m [HPRD, HPRD-phos, SPIKE; PMID 10209959, 10759471, 11317942, 9042371, 9261179, 9428387, 16189514]
Klk1c12 acts on Serpina3m [HPRD, HPRD-phos, SPIKE; PMID 10209959, 10759471, 11317942, 9042371, 9261179, 9428387, 16189514]
Klk1c2 acts on Serpina3m [HPRD, HPRD-phos, SPIKE; PMID 10209959, 10759471, 11317942, 9042371, 9261179, 9428387, 16189514]
Klk1c3 acts on Serpina3m [HPRD, HPRD-phos, SPIKE; PMID 10209959, 10759471, 11317942, 9042371, 9261179, 9428387, 16189514]
Klk1c4 acts on Serpina3m [HPRD, HPRD-phos, SPIKE; PMID 10209959, 10759471, 11317942, 9042371, 9261179, 9428387, 16189514]
Klk1c6 acts on Serpina3m [HPRD, HPRD-phos, SPIKE; PMID 10209959, 10759471, 11317942, 9042371, 9261179, 9428387, 16189514]
Klk1c9 acts on Serpina3m [HPRD, HPRD-phos, SPIKE; PMID 10209959, 10759471, 11317942, 9042371, 9261179, 9428387, 16189514]
Klk5l1 acts on Serpina3m [HPRD, HPRD-phos, SPIKE; PMID 10209959, 10759471, 11317942, 9042371, 9261179, 9428387, 16189514]
Erbb2 acts on Serpina3m [HPRD, PhosphoPoint; PMID 10829039]
Mmp1 acts on Serpina3m [HPRD, HPRD-phos; PMID 1311327]
Mmp1b acts on Serpina3m [HPRD, HPRD-phos; PMID 1311327]
Jun (Transcription factor Jun) inhibits (majority of sources) or activates Serpina3m [GEREDB, NFIRegulomeDB, SIGNOR, DoRothEA confidence D; PMID 10828073, 11027208, 16303762, 16565071]
A6KQK1 induces transcription of Serpina3m [ExTRI, NTNU.Curated; PMID 22246292]
Ctnnb1 induces transcription of Serpina3m [TFactS; PMID 12782598]
Foxj1 induces transcription of Serpina3m [ExTRI, NTNU.Curated; PMID 9096351]
Nfkb1 represses transcription of Serpina3m [DoRothEA-A, NFIRegulomeDB, PAZAR, RegNetwork, TRED, TRRUST, DoRothEA confidence A; PMID 11027208]
Ppard induces transcription of Serpina3m [ExTRI, GEREDB, NTNU.Curated; PMID 17461989]
Rela represses transcription of Serpina3m [TRRUST, DoRothEA confidence D; PMID 11027208]
Binding partners, no direction known: A6JM90 [HPRD, Lit-BM-17, SPIKE; PMID 14668352]; Adamts4 [HPRD, InnateDB; PMID 16099106]; App [HPRD, SPIKE; PMID 10048303, 2190106, 16189514]; Ctrb1 [HPRD, SPIKE; PMID 2435303, 16189514]; Ctsg [HINT, HPRD, SPIKE; PMID 15131125, 33961781, 10512690, 8849841, 9698370, 16189514]; Serpina3m [HINT, HPRD; PMID 2016749, 29760101, 31103428, 9521649, 14668352]